Organism: Rattus norvegicus (translated from human by orthology)
Evidence: text mining, prediction, high-throughput screens or automatic expansion of pathway diagrams; not curated as such by hand

Text-mined or predicted regulation:
Transcription factors without a cited paper, each regulates transcription of [this gene product]: A0A8I5ZMQ8, Esr1, Ets1, Fos, Foxa1, Gata2, Gata3, Hnf4a, Spi1, Tfap2c [PAZAR, DoRothEA confidence D]; Atf3, Nfe2, Usf2 [ENCODE-proximal]; Mitf [HOCOMOCO, JASPAR, PAZAR, DoRothEA confidence C]; Pou4f2 [ReMap, DoRothEA confidence D]; Znf143 [HOCOMOCO, ReMap, DoRothEA confidence C]

Target: Cep162
Identifier: Q4KLH6
Protein name: Centrosomal protein of 162 kDa